LPS core biosynthesis in Rhodopila globiformis

Class: Bacterial outer membrane biogenesis. Proteins placed by automatic annotation (unreviewed entries).

Member: D-glycero-beta-D-manno-heptose 1-phosphate adenylyltransferase (EC 2.7.7.70); D-glycero-beta-D-manno-heptose-7-phosphate kinase (EC 2.7.1.167). Genes: hldE (CCS01_03285, A0A2S6NMS8)
  D-glycero-beta-D-manno-heptose 1-phosphate + ATP + H(+) = ADP-D-glycero-beta-D-manno-heptose + diphosphate [RHEA:27465]
  D-glycero-beta-D-manno-heptose 7-phosphate + ATP = D-glycero-beta-D-manno-heptose 1,7-bisphosphate + ADP + H(+) [RHEA:27473]
Member: lipid IVA 3-deoxy-D-manno-octulosonic acid transferase (EC 2.4.99.12). Genes: CCS01_27145 (A0A2S6MYL3)
  lipid IVA (E. coli) + CMP-3-deoxy-beta-D-manno-octulosonate = alpha-Kdo-(2->6)-lipid IVA (E. coli) + CMP + H(+) [RHEA:28066]
